A KEGG organism pathway
Organism: Candidatus Nitrospira allomarina (Prokaryotes > Bacteria > Nitrospirota > Nitrospira)
Projected from a reference pathway through KEGG orthologs, so not all of it need apply to this organism.

[Reaction sequence 1]
(1) D-Fructose 6-phosphate => D-Glucosamine 6-phosphate. L-Glutamine + D-Fructose 6-phosphate <=> L-Glutamate + D-Glucosamine 6-phosphate (R00768, EC 2.6.1.16). Catalysed by glutamine---fructose-6-phosphate transaminase (isomerizing): glmS (PP769_09140).
(2) D-Glucosamine 6-phosphate <=> alpha-D-Glucosamine 1-phosphate. alpha-D-Glucosamine 1-phosphate <=> D-Glucosamine 6-phosphate (R02060, EC 5.4.2.10). Catalysed by phosphoglucosamine mutase: glmM (PP769_07955).
(3) alpha-D-Glucosamine 1-phosphate => N-Acetyl-alpha-D-glucosamine 1-phosphate. Acetyl-CoA + alpha-D-Glucosamine 1-phosphate <=> CoA + N-Acetyl-alpha-D-glucosamine 1-phosphate (R05332, EC 2.3.1.157). Catalysed by bifunctional UDP-N-acetylglucosamine pyrophosphorylase / glucosamine-1-phosphate N-acetyltransferase: glmU (PP769_09135).
(4) N-Acetyl-alpha-D-glucosamine 1-phosphate => UDP-N-acetyl-alpha-D-glucosamine. UTP + N-Acetyl-alpha-D-glucosamine 1-phosphate <=> Diphosphate + UDP-N-acetyl-alpha-D-glucosamine (R00416, EC 2.7.7.23). Catalysed by bifunctional UDP-N-acetylglucosamine pyrophosphorylase / glucosamine-1-phosphate N-acetyltransferase: glmU.
(5) UDP-N-acetyl-alpha-D-glucosamine => UDP-N-acetyl-3-(1-carboxyvinyl)-D-glucosamine. Phosphoenolpyruvate + UDP-N-acetyl-alpha-D-glucosamine <=> UDP-N-acetyl-3-(1-carboxyvinyl)-D-glucosamine + Orthophosphate (R00660, EC 2.5.1.7). Catalysed by UDP-N-acetylglucosamine 1-carboxyvinyltransferase: murA (PP769_07465).
(6) UDP-N-acetyl-3-(1-carboxyvinyl)-D-glucosamine => UDP-N-acetylmuramate. UDP-N-acetylmuramate + NAD+ <=> UDP-N-acetyl-3-(1-carboxyvinyl)-D-glucosamine + NADH + H+ (R03191, EC 1.3.1.98). Catalysed by UDP-N-acetylmuramate dehydrogenase: murB (PP769_06475). Alternatively: UDP-N-acetylmuramate + NADP+ <=> UDP-N-acetyl-3-(1-carboxyvinyl)-D-glucosamine + NADPH + H+ (R03192, EC 1.3.1.98). Catalysed by UDP-N-acetylmuramate dehydrogenase: murB.

[Reaction sequence 2]
(1) UDP-glucose => UDP-glucuronate. UDP-glucose + H2O + 2 NAD+ <=> UDP-glucuronate + 2 NADH + 2 H+ (R00286, EC 1.1.1.22). Catalysed by UDPglucose 6-dehydrogenase: PP769_03355.
(2) UDP-glucuronate <=> UDP-D-galacturonate (R01385, EC 5.1.3.6). Catalysed by UDP-glucuronate 4-epimerase: PP769_17120.

[Reaction sequence 3 (genes listed for only part of it)]
(1) alpha-D-Glucose => alpha-D-Glucose 6-phosphate. ATP + alpha-D-Glucose <=> ADP + alpha-D-Glucose 6-phosphate (R01786, EC 2.7.1.2). Catalysed by glucokinase: glk (PP769_05960). Alternatively: Polyphosphate + alpha-D-Glucose <=> Polyphosphate + alpha-D-Glucose 6-phosphate (R02189, EC 2.7.1.63). Catalysed by polyphosphate glucokinase: PP769_00825.
(2) alpha-D-Glucose 6-phosphate <=> D-Glucose 1-phosphate. D-Glucose 1-phosphate <=> alpha-D-Glucose 6-phosphate (R00959, EC 5.4.2.2). Catalysed by phosphoglucomutase: pgm (PP769_16990); phosphomannomutase / phosphoglucomutase: PP769_13005.
(3) D-Glucose 1-phosphate <=> UDP-glucose. Reaction R00289. No gene is listed for this step.

[Reaction sequence 4 (genes listed for only part of it)]
(1) 1,6-Anhydro-N-acetyl-beta-muramate => N-Acetylmuramic acid 6-phosphate. ATP + 1,6-Anhydro-N-acetyl-beta-muramate + H2O <=> ADP + N-Acetylmuramic acid 6-phosphate (R12755, EC 2.7.1.170). Catalysed by anhydro-N-acetylmuramic acid kinase: PP769_05895.
(2) N-Acetylmuramic acid 6-phosphate => N-Acetylmuramate. Reaction R11785. No gene is listed for this step.
(3) N-Acetylmuramate => N-Acetylmuramic acid alpha-1-phosphate. N-Acetylmuramate + ATP <=> N-Acetylmuramic acid alpha-1-phosphate + ADP (R11024, EC 2.7.1.221). Catalysed by N-acetylmuramate 1-kinase: PP769_08410.
(4) N-Acetylmuramic acid alpha-1-phosphate => UDP-N-acetylmuramate. Reaction R11025. No gene is listed for this step.

[Reaction sequence 5 (genes listed for only part of it)]
(1) D-Mannose => D-Mannose 6-phosphate. Reaction R01326. No gene is listed for this step.
(2) D-Mannose 6-phosphate <=> D-Mannose 1-phosphate (R01818, EC 5.4.2.8). Catalysed by phosphomannomutase / phosphoglucomutase: PP769_13005.
(3) D-Mannose 1-phosphate <=> GDP-mannose. GTP + D-Mannose 1-phosphate <=> Diphosphate + GDP-mannose (R00885, EC 2.7.7.13). Catalysed by mannose-1-phosphate guanylyltransferase: PP769_08415; mannose-1-phosphate guanylyltransferase: PP769_09885, PP769_09900, PP769_11085, PP769_11220, PP769_13000.

[Further reactions]
UDP-glucose <=> UDP-alpha-D-galactose (R00291, EC 5.1.3.2). Catalysed by UDP-glucose 4-epimerase: galE (PP769_00485), PP769_06405.
UDP-N-acetyl-alpha-D-glucosamine <=> UDP-N-acetyl-D-mannosamine (R00420, EC 5.1.3.14). Catalysed by UDP-N-acetylglucosamine 2-epimerase (non-hydrolysing): wecB (PP769_18800), wecB (PP769_19455).
N-Acetyl-D-glucosamine => N-Acetyl-alpha-D-glucosamine 1-phosphate. N-Acetyl-D-glucosamine + ATP <=> N-Acetyl-alpha-D-glucosamine 1-phosphate + ADP (R08968, EC 2.7.1.162, 2.7.1.-). Catalysed by N-acetylmuramate 1-kinase: PP769_08410.
Chitobiose => N-Acetyl-D-glucosamine. Chitobiose + H2O <=> 2 N-Acetyl-D-glucosamine (R00022, EC 3.2.1.52). Catalysed by beta-N-acetylhexosaminidase: nagZ (PP769_03485).
alpha-D-Glucose 6-phosphate <=> beta-D-Fructose 6-phosphate (R02740, EC 5.3.1.9). Catalysed by glucose-6-phosphate isomerase: pgi (PP769_13175); transaldolase / glucose-6-phosphate isomerase: PP769_08385.
alpha-D-Glucose 6-phosphate <=> D-Fructose 6-phosphate (R13199, EC 5.3.1.9). Catalysed by glucose-6-phosphate isomerase: pgi; transaldolase / glucose-6-phosphate isomerase: PP769_08385.
D-Glucose 1-phosphate <=> ADP-glucose. ATP + D-Glucose 1-phosphate <=> Diphosphate + ADP-glucose (R00948, EC 2.7.7.27). Catalysed by glucose-1-phosphate adenylyltransferase: glgC (PP769_13085), glgC (PP769_15990).
D-Glucose 1-phosphate <=> CDP-glucose. CTP + D-Glucose 1-phosphate <=> Diphosphate + CDP-glucose (R00956, EC 2.7.7.33). Catalysed by glucose-1-phosphate cytidylyltransferase: rfbF (PP769_19600).
D-Glucose 1-phosphate => dTDP-glucose. dTTP + D-Glucose 1-phosphate <=> Diphosphate + dTDP-glucose (R02328, EC 2.7.7.24). Catalysed by glucose-1-phosphate thymidylyltransferase: rfbA (PP769_09150), PP769_19575.

The pathway described above: Amino sugar and nucleotide sugar metabolism - Candidatus Nitrospira allomarina
KEGG pathway nall00520
Class: Metabolism > Glycan biosynthesis and metabolism

[Modules complete in this genome]
UDP-GlcNAc biosynthesis, prokaryotes, Fru-6P => UDP-GlcNAc (M00909)
UDP-MurNAc biosynthesis, Fru-6P => UDP-MurNAc (M00995)
UDP-GlcA/GalA biosynthesis, UDP-Glc => UDP-GlcA => UDP-GalA (M00999)
